Entner-Doudoroff pathway in Mesorhizobium muleiense

Class: Carbohydrate metabolism. Proteins placed by automatic annotation (unreviewed entries).

Member: phosphogluconate dehydratase (EC 4.2.1.12). Genes: edd (SAMN05428953_109182, A0A1G8X5Z0)
  6-phospho-D-gluconate = 2-dehydro-3-deoxy-6-phospho-D-gluconate + H2O [RHEA:17277]
